Organism: Solanum melongena
Source: EggplantCyc enzyme list, placed on PMN pathways by enzyme name (computationally predicted pathway/genome database)

Reactions in order:
1. H+ + H2O + cytidine => uridine + ammonium (EC 3.5.4.5)
   enzyme: cytidine deaminase, encoded by SME2.5_00004.1_G00026.1
2. uridine + ATP => H+ + UMP + ADP (EC 2.7.1.48)
   enzyme: uridine kinase, encoded by SME2.5_01856.1_G00001.1, SME2.5_01897.1_G00006.1, SME2.5_01977.1_G00003.1, SME2.5_17889.1_G00002.1, SME2.5_02659.1_G00008.1, SME2.5_20480.1_G00001.1, SME2.5_23372.1_G00001.1, SME2.5_23781.1_G00001.1, SME2.5_23844.1_G00001.1, SME2.5_23854.1_G00001.1, SME2.5_28664.1_G00001.1, SME2.5_03246.1_G00001.1, SME2.5_04467.1_G00003.1, SME2.5_06002.1_G00004.1, SME2.5_06875.1_G00002.1, SME2.5_08647.1_G00003.1, SME2.5_01193.1_G00011.1, SME2.5_01704.1_G00005.1
3. cytidine + ATP => CMP + ADP + H+ (EC 2.7.1.48, 2.7.1.213)
   no enzyme is linked to this step in the database

Genes (19): SME2.5_00004.1_G00026.1, SME2.5_01856.1_G00001.1, SME2.5_01897.1_G00006.1, SME2.5_01977.1_G00003.1, SME2.5_17889.1_G00002.1, SME2.5_02659.1_G00008.1, SME2.5_20480.1_G00001.1, SME2.5_23372.1_G00001.1, SME2.5_23781.1_G00001.1, SME2.5_23844.1_G00001.1, SME2.5_23854.1_G00001.1, SME2.5_28664.1_G00001.1, SME2.5_03246.1_G00001.1, SME2.5_04467.1_G00003.1, SME2.5_06002.1_G00004.1, SME2.5_06875.1_G00002.1, SME2.5_08647.1_G00003.1, SME2.5_01193.1_G00011.1, SME2.5_01704.1_G00005.1

The pathway described above is: pyrimidine ribonucleosides salvage I

Identifier: PWY-7193
Pathway class: Pyrimidine Nucleotide Salvage
Part of: superpathway of pyrimidine ribonucleosides salvage
Linked pathways: CMP -> CMP phosphorylation; UMP -> UTP and CTP de novo biosynthesis
Evidence in the reference record: experimental

Summary (from the reference record of this pathway):
General Background The essential ribonucleoside triphosphates (UTP and CTP) can be synthesized either de novo (see superpathway of pyrimidine ribonucleotides de novo biosynthesis) or by utilizing free pyrimidine bases (uracil and cytosine) or their nucleosides (uridine and cytidine) by importing them from the environment. Both free bases and nucleosides can be imported into the cell by specialized transporters [PMID 8982282, 22616996, 22857534]. On the other hand, nucleotides (which are phosphorylated) can not be imported due to their negative charge, and thus can not be salvaged from the environment. Salvage is very important for many types of organisms and cells. Studies with the plant Arabidopsis thaliana showed that uracil salvage is necessary for early development [PMID 19563437] and that uridine salvage plays a crucial role in photoassimilate allocation and partioning [PMID 21828290]. The inability to salvage uracil caused a light-dependent dramatic pale-green to albino phenotype, dwarfism and the inability to produce viable progeny in loss-of-function mutants [PMID 19563437]. In mammals it is generally accepted that only the liver and kidney maintain de novo pyrimidine and purine synthesis, and supply other tissues and organs, including the brain, with pyrimidine nucleosides (mainly uridine) and purine nucleosides and bases for nucleotide synthesis [PMID 11782482, 15772079, 16769123]. Any of the pyrimidine bases and pyrimidine nucleosides can in theory serve as a total source of pyrimidine for ribonucleoside triphosphates biosynthesis (and subsequently for deoxyribonucleoside triphosphates synthesis). It is well documented that yeast prefer to salvage nucleobases, while animals prefer the salvage of nucleosides. About This Pathway The key enzyme in this salvage pathway is uridine-cytidine kinase (also known as uridine kinase, EC 2.7.1.48). This enzyme catalyzes the phosphorylation of the nucleosides uridine and cytidine to their monophosphate forms. The enzyme is found in archaea, bacteria, fungi, plants and animals, although some differences exists among the enzymes. For example, the enzyme from Escherichia coli prefers GTP as the phosphate donor [PMID 211379], while the mammalian enzyme prefers ATP. The enzymes from Arabidopsis thaliana are dual-domain proteins, with the second domain resembling EC 2.4.2.9, uracil phosphoribosyltransferase, although they were shown to lack such activity [PMID 19563437]. Another enzyme that participates in the salvage of nucleosides is cytidine deaminase (EC 3.5.4.5). It has been shown in Escherichia coli that exogenously supplied cytidine is not directly converted to CMP. Instead, a very active cytidine deaminase converts it rapidly to uridine, which is phosphorylated to UMP, and eventually converted to UTP and CTP. However, exogenously supplied cytidine will be phosphorylated to CMP if cytidine deaminase is blocked by mutation. This pathway was shown to be the exclusive pyrimidine ribonucleoside salvage pathway operating in potato tubers [PMID 12244448].
